Pathway: Vitamin B6 metabolism - Mycobacterium spongiae
KEGG pathway mspg00750
Organism: Mycobacterium spongiae (Prokaryotes > Bacteria > Actinomycetota > Mycobacterium)
The steps and any description are KEGG's general ones. This genome's genes are matched to them by orthology.
Class: Metabolism > Metabolism of cofactors and vitamins

[Reactions]
- 2-Oxo-3-hydroxy-4-phosphobutanoate <=> O-Phospho-4-hydroxy-L-threonine. O-Phospho-4-hydroxy-L-threonine + 2-Oxoglutarate <=> 2-Oxo-3-hydroxy-4-phosphobutanoate + L-Glutamate (R05085, EC 2.6.1.52). Catalysed by phosphoserine aminotransferase: F6B93_18780.
- Pyridoxine phosphate => Pyridoxal phosphate. Pyridoxine phosphate + Oxygen <=> Hydrogen peroxide + Pyridoxal phosphate (R00278, EC 1.4.3.5). Catalysed by pyridoxamine 5'-phosphate oxidase: pdxH (F6B93_08600), pdxH (F6B93_18770).
- D-Ribose 5-phosphate + D-Glyceraldehyde 3-phosphate + L-Glutamine => Pyridoxal phosphate. D-Ribose 5-phosphate + D-Glyceraldehyde 3-phosphate + L-Glutamine <=> Pyridoxal phosphate + L-Glutamate + 3 H2O + Orthophosphate (R10089, EC 4.3.3.6). Catalysed by pyridoxal 5'-phosphate synthase pdxS subunit: pdxS (F6B93_08605); pyridoxal 5'-phosphate synthase pdxT subunit: pdxT (F6B93_08615).
- O-Phospho-4-hydroxy-L-threonine => 4-Hydroxy-L-threonine. O-Phospho-4-hydroxy-L-threonine + H2O <=> 4-Hydroxy-L-threonine + Orthophosphate (R05086, EC 4.2.3.1). Catalysed by threonine synthase: F6B93_16445.
- Pyridoxine <=> Pyridoxal. Pyridoxine + NADP+ <=> Pyridoxal + NADPH + H+ (R01708, EC 1.1.1.65). Catalysed by pyridoxine 4-dehydrogenase: F6B93_08555.
- Pyridoxine <=> Pyridoxal. Pyridoxine + Oxygen <=> Pyridoxal + Hydrogen peroxide (R01711, EC 1.4.3.5). Catalysed by pyridoxamine 5'-phosphate oxidase: pdxH.
- Pyridoxamine phosphate => Pyridoxal phosphate. Pyridoxamine phosphate + H2O + Oxygen <=> Pyridoxal phosphate + Ammonia + Hydrogen peroxide (R00277, EC 1.4.3.5). Catalysed by pyridoxamine 5'-phosphate oxidase: pdxH.
- Pyridoxamine <=> Pyridoxal. Pyridoxamine + H2O + Oxygen <=> Pyridoxal + Ammonia + Hydrogen peroxide (R01710, EC 1.4.3.5). Catalysed by pyridoxamine 5'-phosphate oxidase: pdxH.

[Modules complete in this genome]
- Pyridoxal phosphate biosynthesis, R5P + glyceraldehyde-3P + glutamine => pyridoxal-P (M00916)
